One subsystem of EMBL GEMs Prevotella oryzae DSM 17970, a genome-scale metabolic model of Prevotella oryzae DSM 17970: 3 reactions and 1 gene.
The model file names no subsystems; reactions are grouped by the subsystem or pathway that their identifiers have in BiGG, VMH, KEGG or MetaCyc, so a group may be only a fragment of its pathway.

- 149 H2O + Galactomannan (n=600 repeat units mannose, alpha-1,4 man) => 150 Galactomannan(n=4 repeat units mannose, alpha-1,4 man) in the extracellular space. Hydrolysis of galactomannan (extracellular), encoded by WP_036876555.1.
- 99 H2O + Galactomannan (n=600 repeat units mannose, alpha-1,4 man) => 100 Galactomannan(n=6 repeat units mannose, alpha-1,4 man) in the extracellular space. Hydrolysis of galactomannan (extracellular), encoded by WP_036876555.1.
- 124 H2O + Galactomannan (n=600 repeat units mannose, alpha-1,4 man) => 75 Galactomannan(n=4 repeat units mannose, alpha-1,4 man) + 50 Galactomannan(n=6 repeat units mannose, alpha-1,4 man) in the extracellular space. Hydrolysis of galactomannan (extracellular), encoded by WP_036876555.1.

Subsystem: Mannan Metabolism